KDO(2)-lipid A biosynthesis in Escherichia coli O157:H7

Class: Glycolipid biosynthesis. Proteins placed by automatic annotation (unreviewed entries).

Sub-pathway: KDO(2)-lipid A from CMP-3-deoxy-D-manno-octulosonate and lipid IV(A)
Step 4 of 4: acyl-Kdo2-lipid IVA acyltransferase (EC 2.3.1.243). Genes: lpxM (ECs_2565, Q8XCJ3), lpxM (A0A0H3JD84)
  alpha-Kdo-(2->4)-alpha-Kdo-(2->6)-(dodecanoyl)-lipid IVA (E. coli) + tetradecanoyl-[ACP] = alpha-Kdo-(2->4)-alpha-Kdo-(2->6)-lipid A (E. coli) + holo-[ACP] [RHEA:28438]
